Organism: Olea europaea
Source: MapMan bin assignment (PLAZA 5.0)

TAF module shared with SAGA/TFIId complexes (9):
Oeu026825.1 Oeu061252.3 Oeu014905.2 Oeu013659.1 Oeu007562.1 Oeu008768.2 Oeu026248.1 Oeu043649.1 Oeu007991.1

TFIId complex (24):
Oeu012055.1, Oeu004414.1, Oeu046112.1, Oeu047382.1, Oeu030454.1, Oeu057366.3, Oeu034510.1, Oeu022083.1, Oeu023972.1, Oeu058145.2, Oeu062532.1, Oeu029676.1, Oeu020261.1, Oeu005869.1, Oeu012086.1, Oeu013773.1, Oeu060409.1, Oeu059672.2, Oeu004769.3, Oeu020262.1, Oeu016982.1, Oeu025145.1, Oeu051024.1, Oeu060895.2

SAGA complex (33):
Oeu005318.1, Oeu013286.1, Oeu006531.1, Oeu000390.1, Oeu047382.1, Oeu025657.1, Oeu040589.1, Oeu033447.2, Oeu036843.2, Oeu054398.1, Oeu003568.1, Oeu041666.1, Oeu000307.1, Oeu027818.1, Oeu011098.1, Oeu043035.1, Oeu035801.2, Oeu029676.1, Oeu010418.1, Oeu025601.3, Oeu051546.1, Oeu009658.1, Oeu005869.1, Oeu036440.1, Oeu057032.1,
Oeu018178.1, Oeu040588.1, Oeu021199.1, Oeu036826.1, Oeu031050.1, Oeu032804.1, Oeu064359.1, Oeu033726.1

MEDIATOR complex (55):
Oeu001433.1, Oeu002657.3, Oeu003680.1, Oeu005221.1, Oeu009657.1, Oeu010299.2, Oeu010774.1, Oeu011171.1, Oeu012484.1, Oeu012884.1, Oeu014337.1, Oeu014338.1, Oeu018459.1, Oeu018613.1, Oeu021056.1, Oeu021589.1, Oeu021897.1, Oeu022035.1, Oeu024256.1, Oeu024404.1, Oeu024613.1, Oeu026072.1, Oeu027053.1, Oeu027472.1, Oeu027473.1,
Oeu027954.1, Oeu028217.1, Oeu029550.1, Oeu033197.1, Oeu033198.1, Oeu033781.1, Oeu037360.1, Oeu037675.1, Oeu038218.1, Oeu038346.1, Oeu038359.1, Oeu040668.1, Oeu041887.1, Oeu046440.1, Oeu049578.2, Oeu049641.1, Oeu050474.1, Oeu051694.1, Oeu052223.1, Oeu052946.1, Oeu053747.5, Oeu054120.1, Oeu054255.1, Oeu057599.1, Oeu060773.1,
Oeu060774.1, Oeu062492.1, Oeu063834.1, Oeu063835.1, Oeu064754.1

MapMan bin: RNA biosynthesis > RNA polymerase II-dependent transcription > transcription co-activation
Identifier: 15.3.4
Parent bin: RNA biosynthesis > RNA polymerase II-dependent transcription
Child terms with annotated genes: RNA biosynthesis > RNA polymerase II-dependent transcription > transcription co-activation > TAF module shared with SAGA/TFIId complexes (9); RNA biosynthesis > RNA polymerase II-dependent transcription > transcription co-activation > TFIId complex (24); RNA biosynthesis > RNA polymerase II-dependent transcription > transcription co-activation > SAGA complex (33); RNA biosynthesis > RNA polymerase II-dependent transcription > transcription co-activation > MEDIATOR complex (55)
